# Protein homeostasis > protein quality control > smallHsp holdase chaperone activities > class-C-II protein

Organism: Oryza brachyantha
Source: MapMan bin assignment (PLAZA 5.0)

Genes assigned to this bin (2):
- LOC102705138 (19.0 kDa class II heat shock protein-like)
- OB01G15410

Identifier: 19.1.8.2
Parent bin: Protein homeostasis > protein quality control > smallHsp holdase chaperone activities
